Mismatch repair - Azospirillum humicireducens
KEGG pathway ahu03430
Organism: Azospirillum humicireducens (Prokaryotes > Bacteria > Alphaproteobacteria > Azospirillum)
Derived from the reference map by orthology, which does not show that the pathway is active here.
Class: Genetic Information Processing > Replication and repair

[Genes]
A6A40_06630: DNA mismatch repair protein MutS [K03555]
A6A40_07965: DNA mismatch repair endonuclease MutL [K03572]
A6A40_07930: DNA helicase II [K03657; EC 5.6.2.4]
A6A40_08035: exodeoxyribonuclease VII large subunit [K03601; EC 3.1.11.6]
A6A40_29580: exodeoxyribonuclease VII small subunit [K03602; EC 3.1.11.6]
recJ (A6A40_03250): single-stranded-DNA-specific exonuclease RecJ [K07462; EC 3.1.-.-]
A6A40_05120: single-stranded DNA-binding protein [K03111]
A6A40_27455: DNA polymerase III subunit alpha [K02337; EC 2.7.7.7]
A6A40_14485: DNA polymerase III subunit beta [K02338; EC 2.7.7.7]
A6A40_10455: DNA polymerase III subunit gamma/tau [K02343; EC 2.7.7.7]
A6A40_00270: DNA polymerase III subunit delta [K02340; EC 2.7.7.7]
A6A40_07280: DNA polymerase III subunit delta' [K02341; EC 2.7.7.7]
A6A40_09135: exonuclease [K02342; EC 2.7.7.7]
A6A40_10045: exonuclease [K02342; EC 2.7.7.7]
A6A40_11330: DNA polymerase III [K02342; EC 2.7.7.7]
A6A40_12150: DNA polymerase III subunit epsilon [K02342; EC 2.7.7.7]
A6A40_17480: DNA-directed DNA polymerase [K02342; EC 2.7.7.7]
A6A40_07840: DNA polymerase III subunit chi [K02339; EC 2.7.7.7]
A6A40_08320: NAD-dependent DNA ligase LigA [K01972; EC 6.5.1.2]
